Organism: Caldicellulosiruptor saccharolyticus DSM 8903. Proteins placed by automatic annotation (unreviewed entries).

Sub-pathway: D-alanine from L-alanine
Step 1 of 1: alanine racemase (EC 5.1.1.1). Genes: Csac_1041 (A4XIC0)
  L-alanine = D-alanine [RHEA:20249]

Pathway: D-alanine biosynthesis (amino-acid biosynthesis) in Caldicellulosiruptor saccharolyticus DSM 8903.
